AGORA2 Enterococcus gallinarum ERR2221329: Valine, leucine, and isoleucine metabolism
Organism: Enterococcus gallinarum ERR2221329
20 reactions and 12 genes.

1. (R)-2,3-Dihydroxy-3-methylpentanoate:NADP+ oxidoreductase, EC 1.1.1.86
   (R)-2,3-Dihydroxy-3-methylpentanoate + NADP+ <-> (R)-3-Hydroxy-3-methyl-2-oxopentanoate + H+ + NADPH  (cytosol)
   Genes: ERR2221329.contigs.RAST.CDS.677

2. (S)-2-Aceto-2-hydroxybutanoate isomerase, EC 1.1.1.86, 5.4.99.3
   (S)-2-Aceto-2-hydroxybutanoate <-> (R)-3-Hydroxy-3-methyl-2-oxopentanoate  (cytosol)
   Genes: ERR2221329.contigs.RAST.CDS.677

3. dihydroxy-acid dehydratase (2,3-dihydroxy-3-methylbutanoate), EC 4.2.1.9
   (R)-2,3-Dihydroxy-3-methylbutanoate -> 3-methyl-2-oxobutanoate + H2O  (cytosol)
   Genes: ERR2221329.contigs.RAST.CDS.674

4. 3-methyl-2-oxobutanoate synthase, EC 2.3.3.13, 4.1.3.12
   3-Carboxy-3-hydroxy-4-methylpentanoate + CoA + H+ <-> 3-methyl-2-oxobutanoate + Acetyl-CoA + H2O  (cytosol)
   Genes: ERR2221329.contigs.RAST.CDS.2992

5. Valine Transaminase, EC 2.6.1.42, 2.6.1.6
   2-Oxoglutarate + L-valine <-> 3-methyl-2-oxobutanoate + L-glutamate  (cytosol)
   Genes: ERR2221329.contigs.RAST.CDS.1898

6. Isoleucine Transaminase, EC 2.6.1.42
   2-Oxoglutarate + L-isoleucine <-> 3-methyl-2-oxopentanoate + L-glutamate  (cytosol)
   Genes: ERR2221329.contigs.RAST.CDS.1898

7. 2-oxoisovalerate dehydrogenase (acylating; 3-methyl-2-oxopentanoate), EC 1.2.1.25
   3-methyl-2-oxopentanoate + CoA + NAD+ -> 2-methylbutanoyl-CoA(4-) + CO2 + NADH  (cytosol)

8. Leucine Transaminase, EC 2.6.1.42, 2.6.1.6, 2.6.1.67
   2-Oxoglutarate + L-leucine <-> 4-methyl-2-oxopentanoate + L-glutamate  (cytosol)
   Genes: ERR2221329.contigs.RAST.CDS.1898

9. 2-oxoisovalerate dehydrogenase (acylating; 4-methyl-2-oxopentaoate), EC 1.2.1.25
   4-methyl-2-oxopentanoate + CoA + NAD+ <-> CO2 + Isovaleryl-CoA + NADH  (cytosol)

10. Dihydroxy-acid dehydratase (2,3-dihydroxy-3-methylpentanoate), EC 4.2.1.9
   (R)-2,3-Dihydroxy-3-methylpentanoate -> 3-methyl-2-oxopentanoate + H2O  (cytosol)
   Genes: ERR2221329.contigs.RAST.CDS.674

11. 3-isopropylmalate dehydrogenase (EC 1.1.1.85)
   3-Carboxy-2-hydroxy-4-methylpentanoate + NAD+ <-> 3-Carboxy-4-methyl-2-oxopentanoate + H+ + NADH  (cytosol)
   Genes: ERR2221329.contigs.RAST.CDS.2993

12. 3-isopropylmalate dehydratase, EC 4.2.1.33
   3-Carboxy-2-hydroxy-4-methylpentanoate <-> 2-Isopropylmaleate + H2O  (cytosol)
   Genes: ERR2221329.contigs.RAST.CDS.2995 or ERR2221329.contigs.RAST.CDS.2994 or (ERR2221329.contigs.RAST.CDS.2994 and ERR2221329.contigs.RAST.CDS.2995)

13. 2-isopropylmalate hydratase, EC 4.2.1.33
   2-Isopropylmaleate + H2O <-> 3-Carboxy-3-hydroxy-4-methylpentanoate  (cytosol)
   Genes: ERR2221329.contigs.RAST.CDS.2995 or ERR2221329.contigs.RAST.CDS.2994 or (ERR2221329.contigs.RAST.CDS.2995 and ERR2221329.contigs.RAST.CDS.2994)

14. ketol-acid reductoisomerase (2,3-dihydroxy-3-methylbutanoate), EC 1.1.1.86
   (R)-2,3-Dihydroxy-3-methylbutanoate + NADP+ <-> (S)-2-Acetolactate + H+ + NADPH  (cytosol)
   Genes: ERR2221329.contigs.RAST.CDS.677

15. 2-Acetolactate pyruvate-lyase (carboxylating), EC 2.2.1.6
   (S)-2-Acetolactate + Thiamine diphosphate <-> Hydroxy ethyl Thiamin diphosphate + Pyruvate  (cytosol)
   Genes: (ERR2221329.contigs.RAST.CDS.676 and ERR2221329.contigs.RAST.CDS.675) or ERR2221329.contigs.RAST.CDS.2391

16. (S)-2-Aceto-2-hydroxybutanoate pyruvate-lyase (carboxylating), EC 2.2.1.6
   2-Oxobutanoate + Hydroxy ethyl Thiamin diphosphate <-> (S)-2-Aceto-2-hydroxybutanoate + Thiamine diphosphate  (cytosol)
   Genes: ERR2221329.contigs.RAST.CDS.675 and ERR2221329.contigs.RAST.CDS.676

17. pyruvatethiamin diphosphate acetaldehydetransferase, EC 2.2.1.6
   H+ + Pyruvate + Thiamine diphosphate -> CO2 + Hydroxy ethyl Thiamin diphosphate  (cytosol)
   Genes: (ERR2221329.contigs.RAST.CDS.675 and ERR2221329.contigs.RAST.CDS.676) or ERR2221329.contigs.RAST.CDS.2391 or (ERR2221329.contigs.RAST.CDS.1769 and ERR2221329.contigs.RAST.CDS.1770)

18. Lipoamide synthase, EC 1.2.4.1
   S-Acetyldihydrolipoamide + Thiamine diphosphate -> Hydroxy ethyl Thiamin diphosphate + lipoamide  (cytosol)
   Genes: ERR2221329.contigs.RAST.CDS.1769 and ERR2221329.contigs.RAST.CDS.1770

19. (S)-2-Acetolactate isomerase, EC 5.4.99.3, 1.1.1.86
   (S)-2-Acetolactate <-> 2-Oxo-3-hydroxyisovalerate  (cytosol)
   Genes: ERR2221329.contigs.RAST.CDS.677

20. ketol-acid reductoisomerase (2,3-dihydroxy-3-methylbutanoate), EC 1.1.1.86
   (R)-2,3-Dihydroxy-3-methylbutanoate + NADP+ <-> 2-Oxo-3-hydroxyisovalerate + H+ + NADPH  (cytosol)
   Genes: ERR2221329.contigs.RAST.CDS.677

Genes: ERR2221329.contigs.RAST.CDS.677, ERR2221329.contigs.RAST.CDS.2992, ERR2221329.contigs.RAST.CDS.675, ERR2221329.contigs.RAST.CDS.676, ERR2221329.contigs.RAST.CDS.2391, ERR2221329.contigs.RAST.CDS.1769, ERR2221329.contigs.RAST.CDS.1770, ERR2221329.contigs.RAST.CDS.674, ERR2221329.contigs.RAST.CDS.1898, ERR2221329.contigs.RAST.CDS.2993, ERR2221329.contigs.RAST.CDS.2995, ERR2221329.contigs.RAST.CDS.2994